molybdenum cofactor biosynthesis in Flavobacterium frigidarium
Subsystem of Flavobacterium_frigidarium_S25_bc21_testmultiplegenomes (TheMEMOLab/SalmonMicrobialGenomeAtlas_SMGA), a genome-scale metabolic model of Flavobacterium frigidarium. It holds 6 reactions and 6 genes.
The model file names no subsystems; reactions are grouped by the subsystem or pathway that their identifiers have in BiGG, VMH, KEGG or MetaCyc, so a group may be only a fragment of its pathway.

1. ATP molybdopterin adenylyltransferase, EC 2.7.7.75
   ATP + M02488 ⇌ Diphosphate + 5'-O-{[({[(5aR,8R,9aR)-2-amino-4-oxo-6-sulfanyl-7-sulfido-3,5,5a,8,9a,10-hexahydro-4H-pyrano[3,2-g]pteridin-8-yl]methoxy}phosphinato)oxy]phosphinato}adenosine  (cytosol)
   Genes: Flavobacterium_frigidarium_S25_bc21__testmultiplegenomes.RAST.CDS.667

2. adenylyl molybdopterin molybdate molybdate transferase AMP forming, EC 2.10.1.1
   H+ + 5'-O-{[({[(5aR,8R,9aR)-2-amino-4-oxo-6-sulfanyl-7-sulfido-3,5,5a,8,9a,10-hexahydro-4H-pyrano[3,2-g]pteridin-8-yl]methoxy}phosphinato)oxy]phosphinato}adenosine + Molybdate → H2O + AMP + Mo-molybdopterin  (cytosol)
   Genes: Flavobacterium_frigidarium_S25_bc21__testmultiplegenomes.RAST.CDS.675

3. adenylyltransferase and sulfurtransferase MOCS3, EC 2.7.7.80
   Diphosphate + Carboxyadenylated-MPT-synthases → ATP + cpd27484  (cytosol)
   Genes: Flavobacterium_frigidarium_S25_bc21__testmultiplegenomes.RAST.CDS.669 or Flavobacterium_frigidarium_S25_bc21__testmultiplegenomes.RAST.CDS.670

4. thiocarboxylated molybdopterin synthase cyclic pyranopterin monophosphate sulfurtransferase, EC 2.8.1.12
   M02488 + 2 cpd27484 → H2O + 8-amino-2,12,12-trihydroxy-4,4a,5a,6,9,10,11,11a,12,12a-decahydro-[1,3,2]dioxaphosphinino[4',5':5,6]pyrano[3,2-g]pteridine 2-oxide + 2 Thiocarboxylated-MPT-synthases  (cytosol)
   Genes: Flavobacterium_frigidarium_S25_bc21__testmultiplegenomes.RAST.CDS.668

5. R_rxn45996, EC 4.6.1.17
   H2O + (8S)-3',8-cyclo-7,8-dihydroguanosine 5'-triphosphate ⇌ Diphosphate + 8-amino-2,12,12-trihydroxy-4,4a,5a,6,9,10,11,11a,12,12a-decahydro-[1,3,2]dioxaphosphinino[4',5':5,6]pyrano[3,2-g]pteridine 2-oxide  (cytosol)
   Genes: Flavobacterium_frigidarium_S25_bc21__testmultiplegenomes.RAST.CDS.667

6. R_rxn45425, EC 4.1.99.22
   S-Adenosyl-L-methionine + GTP + A(H2) ⇌ H+ + L-Methionine + 5'-Deoxyadenosine + an oxidized electron carrier + (8S)-3',8-cyclo-7,8-dihydroguanosine 5'-triphosphate  (cytosol)
   Genes: Flavobacterium_frigidarium_S25_bc21__testmultiplegenomes.RAST.CDS.666

Genes: Flavobacterium_frigidarium_S25_bc21__testmultiplegenomes.RAST.CDS.667, Flavobacterium_frigidarium_S25_bc21__testmultiplegenomes.RAST.CDS.675, Flavobacterium_frigidarium_S25_bc21__testmultiplegenomes.RAST.CDS.669, Flavobacterium_frigidarium_S25_bc21__testmultiplegenomes.RAST.CDS.670, Flavobacterium_frigidarium_S25_bc21__testmultiplegenomes.RAST.CDS.668, Flavobacterium_frigidarium_S25_bc21__testmultiplegenomes.RAST.CDS.666